MapMan bin: Phytohormone action > jasmonic acid > perception and signal transduction > receptor complex > component JAZ
Species: Cucumis sativus L.
Database: MapMan bin assignment (PLAZA 5.0)
Identifier: 11.7.2.1.2
Parent bin: Phytohormone action > jasmonic acid > perception and signal transduction > receptor complex

Genes assigned to this bin (1):
- CsaV3_3G030830
